Protein biosynthesis > ribosome biogenesis > small ribosomal subunit (SSU) > SSU processome > pre-40S ribosomal subunit nuclear assembly > UtpB module > assembly factor (UTP6)
Brassica oleracea, MapMan bin assignment (PLAZA 5.0)

Identifier: 17.1.3.2.1.3.6
Parent bin: Protein biosynthesis > ribosome biogenesis > small ribosomal subunit (SSU) > SSU processome > pre-40S ribosomal subunit nuclear assembly > UtpB module

Genes assigned to this bin (1):
- BolC8t48740H
